Dimethylallyl diphosphate biosynthesis in Arthrobacter mobilis

Class: Isoprenoid biosynthesis. Proteins placed by automatic annotation (unreviewed entries).

Sub-pathway: dimethylallyl diphosphate from (2E)-4-hydroxy-3-methylbutenyl diphosphate
Step 1 of 1: 4-hydroxy-3-methylbut-2-enyl diphosphate reductase (EC 1.17.7.4). Genes: ispH (HGG74_04005, A0A7X6HAY0)
  isopentenyl diphosphate + 2 oxidized [2Fe-2S]-[ferredoxin] + H2O = (2E)-4-hydroxy-3-methylbut-2-enyl diphosphate + 2 reduced [2Fe-2S]-[ferredoxin] + 2 H(+) [RHEA:24488]
  dimethylallyl diphosphate + 2 oxidized [2Fe-2S]-[ferredoxin] + H2O = (2E)-4-hydroxy-3-methylbut-2-enyl diphosphate + 2 reduced [2Fe-2S]-[ferredoxin] + 2 H(+) [RHEA:24825]

Sub-pathway: dimethylallyl diphosphate from isopentenyl diphosphate
Step 1 of 1: isopentenyl-diphosphate Delta-isomerase (EC 5.3.3.2). Genes: idi (HGG74_00795, A0A7X6K566)
  isopentenyl diphosphate = dimethylallyl diphosphate [RHEA:23284]
